Viral life cycle - HIV-1 - Corynebacterium canis
KEGG pathway ccaw03250
Organism: Corynebacterium canis (Prokaryotes > Bacteria > Actinomycetota > Corynebacterium)
Derived from the reference map by orthology, which does not show that the pathway is active here.
Class: Genetic Information Processing > Information processing in viruses

[Genes]
* ppiA (CCANI_00070): Peptidyl-prolyl cis-trans isomerase A [K03767; EC 5.2.1.8]
